Flavonoid biosynthesis in Lotus japonicus

Class: Secondary metabolite biosynthesis. Proteins placed by automatic annotation (unreviewed entries).

Other members. Genes: I3S104, I3SKD9, I3STD3, I3SU15, I3T2D9, I3T7A9
